Reactions with no subsystem in Pseudonocardia sp. EC080619-01 (part 1 of 3)
Subsystem of KBase model GCF_001420995.1, a genome-scale metabolic model of Pseudonocardia sp. EC080619-01. It holds 214 reactions and 367 genes.

1. palmitoyl-lipoteichoic acid synthesis (n=24), linked, glucose substituted (rxn10298_c0), EC 2.4.1.52
   24 UDP-glucose + Palmitoyllipoteichoic acid (n=24), linked, unsubstituted <-> 24 UDP + Palmitoyllipoteichoic acid (n=24), linked, glucose substituted  (cytosol)
   Genes: AD017_RS22650

2. FACOAL160(ISO) (rxn05250_c0), EC 6.2.1.3
   ATP + CoA + fa6 -> PPi + AMP + fa6coa  (cytosol)
   Genes: AD017_RS25425 and AD017_RS03685 and AD017_RS21000 and AD017_RS07795 and AD017_RS08045 and AD017_RS31975 and AD017_RS25375 and AD017_RS28610 and AD017_RS19985 and AD017_RS00800 and AD017_RS07460 and AD017_RS07845 and AD017_RS23470 and AD017_RS29545 and AD017_RS16515 and AD017_RS27380 and AD017_RS25445 and AD017_RS31995 and AD017_RS28540 and AD017_RS16370 and AD017_RS18565 and AD017_RS23845 and AD017_RS23880 and AD017_RS32025 and AD017_RS23785 and AD017_RS06480 and AD017_RS28095 and AD017_RS17165 and AD017_RS27420 and AD017_RS32250 and AD017_RS25050 and AD017_RS16320 and AD017_RS27185 and AD017_RS09790 and AD017_RS10270 and AD017_RS10770 and AD017_RS23855 and AD017_RS30485 and AD017_RS15270 and AD017_RS07660 and AD017_RS18215 and AD017_RS08220 and AD017_RS25670 and AD017_RS12145 and AD017_RS03005 and AD017_RS28490 and AD017_RS14700 and AD017_RS28250 and AD017_RS08075

3. isohexadecanoyl-1-acylglycerol-3-phosphate O-acyltransferase (rxn10219_c0), EC 2.3.1.51
   fa6coa + 1-isohexadecanoyl-sn-glycerol 3-phosphate -> CoA + H+ + 1,2-diisohexadecanoyl-sn-glycerol 3-phosphate  (cytosol)
   Genes: AD017_RS00930 and AD017_RS14240 and AD017_RS02965 and AD017_RS19250 and AD017_RS05585 and AD017_RS19590 and AD017_RS03515

4. isohexadecanoyl-phosphatidate cytidylyltransferase (rxn10225_c0), EC 2.7.7.41
   CTP + 1,2-diisohexadecanoyl-sn-glycerol 3-phosphate <-> PPi + H+ + CDP-1,2-diisohexadecanoylglycerol  (cytosol)
   Genes: AD017_RS05735

5. isohexadecanoyl-CDPdiacylglycerol-serine O-phosphatidyltransferase (rxn10231_c0), EC 2.7.8.8
   L-Serine + CDP-1,2-diisohexadecanoylglycerol -> CMP + 2 H+ + Diisohexadecanoylphosphatidylserine  (cytosol)
   Genes: AD017_RS15755

6. isohexadecanoyl-phosphatidylserine decarboxylase (rxn10237_c0), EC 4.1.1.65
   2 H+ + Diisohexadecanoylphosphatidylserine <-> CO2 + Diisohexadecanoylphosphatidylethanolamine  (cytosol)
   Genes: AD017_RS15750

7. isohexadecanoyl-CDPdiacylglycerol:sn-glycerol-3-phosphate 3-phosphatidyltransferase (rxn10264_c0), EC 2.7.8.5
   Glycerol-3-phosphate + CDP-1,2-diisohexadecanoylglycerol <-> CMP + Diisohexadecanoylphosphatidylglycerophosphate  (cytosol)
   Genes: AD017_RS27805 and AD017_RS05285 and AD017_RS24225

8. isohexadecanoyl-glycerol-3-phosphate O-acyltransferase (rxn10210_c0), EC 2.3.1.15
   Glycerol-3-phosphate + fa6coa -> CoA + 1-isohexadecanoyl-sn-glycerol 3-phosphate  (cytosol)
   Genes: AD017_RS03520

9. 14-methyl-pentadecanoyl-ACP:[acyl-carrier-protein] transferase (rxn05456_c0), EC 2.3.1.0
   CoA + 2 H+ + 14-methyl-pentadecanoyl-ACP <-> fa6coa + ACP  (cytosol)
   Genes: AD017_RS04975 and AD017_RS25855 and AD017_RS25820 and AD017_RS25850 and AD017_RS25815

10. [Acyl-carrier-protein] acetyltransferase (rxn05457_c0)
   CoA + Myristoyl-ACP <-> Myristoyl-CoA + ACP  (cytosol)
   Genes: AD017_RS04975 and AD017_RS25855 and AD017_RS25820 and AD017_RS25850 and AD017_RS25815

11. myristoyl-glycerol-3-phosphate O-acyltransferase (rxn10203_c0), EC 2.3.1.15
   Glycerol-3-phosphate + Myristoyl-CoA -> CoA + 1-tetradecanoyl-sn-glycerol 3-phosphate  (cytosol)
   Genes: AD017_RS03520

12. myristoyl-1-acylglycerol-3-phosphate O-acyltransferase (rxn10212_c0), EC 2.3.1.51
   H+ + Myristoyl-CoA + 1-tetradecanoyl-sn-glycerol 3-phosphate -> CoA + 1,2-ditetradecanoyl-sn-glycerol 3-phosphate  (cytosol)
   Genes: AD017_RS00930 and AD017_RS14240 and AD017_RS02965 and AD017_RS19250 and AD017_RS05585 and AD017_RS19590 and AD017_RS03515

13. stearyl-ACP:[acyl-carrier-protein] transferase (rxn05459_c0), EC 2.3.1.3
   CoA + H+ + Octodecanoyl-ACP <-> strcoa + ACP  (cytosol)
   Genes: AD017_RS04975 and AD017_RS25855 and AD017_RS25820 and AD017_RS25850 and AD017_RS25815

14. stearoyl-1-acylglycerol-3-phosphate O-acyltransferase (rxn10213_c0), EC 2.3.1.51
   H+ + strcoa + 1-octadecanoyl-sn-glycerol 3-phosphate -> CoA + 1,2-dioctadecanoyl-sn-glycerol 3-phosphate  (cytosol)
   Genes: AD017_RS00930 and AD017_RS02965 and AD017_RS14240 and AD017_RS19250 and AD017_RS05585 and AD017_RS19590 and AD017_RS03515

15. 13-methyl-tetra-decanoyl-ACP:[acyl-carrier-protein] transferase (rxn05453_c0), EC 2.3.1.0
   CoA + 2 H+ + 13-methyl-tetra-decanoyl-ACP <-> fa3coa + ACP  (cytosol)
   Genes: AD017_RS04975 and AD017_RS25855 and AD017_RS25820 and AD017_RS25850 and AD017_RS25815

16. isopentadecanoyl-glycerol-3-phosphate O-acyltransferase (rxn10208_c0), EC 2.3.1.15
   Glycerol-3-phosphate + fa3coa -> CoA + 1-isopentadecanoyl-sn-glycerol 3-phosphate  (cytosol)
   Genes: AD017_RS03520

17. isopentadecanoyl-1-acylglycerol-3-phosphate O-acyltransferase (rxn10217_c0), EC 2.3.1.51
   fa3coa + 1-isopentadecanoyl-sn-glycerol 3-phosphate -> CoA + H+ + 1,2-diisopentadecanoyl-sn-glycerol 3-phosphate  (cytosol)
   Genes: AD017_RS00930 and AD017_RS14240 and AD017_RS02965 and AD017_RS19250 and AD017_RS05585 and AD017_RS19590 and AD017_RS03515

18. isopentadecanoyl-phosphatidate cytidylyltransferase (rxn10223_c0), EC 2.7.7.41
   CTP + 1,2-diisopentadecanoyl-sn-glycerol 3-phosphate <-> PPi + H+ + CDP-1,2-diisopentadecanoylglycerol  (cytosol)
   Genes: AD017_RS05735

19. isopentadecanoyl-CDPdiacylglycerol:sn-glycerol-3-phosphate 3-phosphatidyltransferase (rxn10262_c0), EC 2.7.8.5
   Glycerol-3-phosphate + CDP-1,2-diisopentadecanoylglycerol <-> CMP + Diisopentadecanoylphosphatidylglycerophosphate  (cytosol)
   Genes: AD017_RS27805 and AD017_RS05285 and AD017_RS24225

20. isopentadecanoyl-CDPdiacylglycerol-serine O-phosphatidyltransferase (rxn10229_c0), EC 2.7.8.8
   L-Serine + CDP-1,2-diisopentadecanoylglycerol -> CMP + 2 H+ + Diisopentadecanoylphosphatidylserine  (cytosol)
   Genes: AD017_RS15755

21. isopentadecanoyl-phosphatidylserine decarboxylase (rxn10235_c0), EC 4.1.1.65
   2 H+ + Diisopentadecanoylphosphatidylserine <-> CO2 + Diisopentadecanoylphosphatidylethanolamine  (cytosol)
   Genes: AD017_RS15750

22. 2-methylbutanoyl-CoA:[acyl-carrier-protein] transferase (rxn05358_c0), EC 2.3.1.0
   2-Methylbutyryl-CoA + ACP <-> CoA + H+ + 2-methylbutyryl-ACP  (cytosol)
   Genes: AD017_RS04975 and AD017_RS25855 and AD017_RS25820 and AD017_RS25850 and AD017_RS25815

23. 4-methyl-3-oxo-hexanoyl-ACP:malonyl-[acyl-carrier-protein] C-acyltransferase (decarboxylating) (rxn05359_c0), EC 2.3.1.0
   Malonyl-acyl-carrierprotein- + 2-methylbutyryl-ACP -> CO2 + ACP + 4-methyl-3-oxo-hexanoyl-ACP  (cytosol)
   Genes: AD017_RS07000 and AD017_RS04990 and AD017_RS04980

24. 2-methylpropionyl-CoA:[acyl-carrier-protein] transferase (rxn05408_c0), EC 2.3.1.0
   Isobutyryl-CoA + ACP <-> CoA + H+ + isobutyryl-ACP  (cytosol)
   Genes: AD017_RS04975 and AD017_RS25855 and AD017_RS25820 and AD017_RS25850 and AD017_RS25815

25. 2-methylpropionyl-ACP:malonyl-[acyl-carrier-protein] C-acyltransferase (decarboxylating) (rxn05409_c0), EC 2.3.1.0
   Malonyl-acyl-carrierprotein- + isobutyryl-ACP -> CO2 + ACP + 4-methyl-3-oxo-pentanoyl-ACP  (cytosol)
   Genes: AD017_RS07000 and AD017_RS04990 and AD017_RS04980

26. 14-methyl-hexa-decanoyl-ACP:[acyl-carrier-protein] transferase (rxn05452_c0), EC 2.3.1.0
   CoA + 2 H+ + 14-methyl-hexa-decanoyl-ACP <-> fa12coa + ACP  (cytosol)
   Genes: AD017_RS04975 and AD017_RS25855 and AD017_RS25820 and AD017_RS25850 and AD017_RS25815

27. anteisoheptadecanoyl-1-acylglycerol-3-phosphate O-acyltransferase (rxn10215_c0), EC 2.3.1.51
   fa12coa + 1-anteisoheptadecanoyl-sn-glycerol 3-phosphate -> CoA + H+ + 1,2-dianteisoheptadecanoyl-sn-glycerol 3-phosphate  (cytosol)
   Genes: AD017_RS00930 and AD017_RS14240 and AD017_RS02965 and AD017_RS19250 and AD017_RS05585 and AD017_RS19590 and AD017_RS03515

28. anteisoheptadecanoyl-phosphatidate cytidylyltransferase (rxn10221_c0), EC 2.7.7.41
   CTP + 1,2-dianteisoheptadecanoyl-sn-glycerol 3-phosphate <-> PPi + H+ + CDP-1,2-dianteisoheptadecanoylglycerol  (cytosol)
   Genes: AD017_RS05735

29. anteisoheptadecanoyl-CDPdiacylglycerol-serine O-phosphatidyltransferase (rxn10227_c0), EC 2.7.8.8
   L-Serine + CDP-1,2-dianteisoheptadecanoylglycerol -> CMP + 2 H+ + Dianteisoheptadecanoylphosphatidylserine  (cytosol)
   Genes: AD017_RS15755

30. anteisoheptadecanoyl-phosphatidylserine decarboxylase (rxn10233_c0), EC 4.1.1.65
   2 H+ + Dianteisoheptadecanoylphosphatidylserine <-> CO2 + Dianteisoheptadecanoylphosphatidylethanolamine  (cytosol)
   Genes: AD017_RS15750

31. GramNegativeBiomass auto biomass (bio1_biomass)
   35.5403 H2O + 40.1102 ATP + 0.00309647 NAD + 0.00309647 NADP + 0.00309647 CoA + 0.00309647 FAD + 0.00309647 Pyridoxal phosphate + 0.00309647 S-Adenosyl-L-methionine + 0.219088 L-Glutamate + 0.00309647 Heme + 0.00309647 Mn2+ + 0.50987 Glycine + 0.00309647 Zn2+ + 0.427934 L-Alanine + 0.135407 GTP + 0.285438 L-Lysine + 0.200831 L-Aspartate + 0.00309647 GSH + 0.00309647 Sulfate + 0.246697 L-Arginine + 0.0841036 CTP + 0.219088 L-Glutamine + 0.179456 L-Serine + 0.00309647 TPP + 0.00309647 Cu2+ + 0.127801 L-Methionine + 0.0908319 UTP + 0.00309647 Ca2+ + 0.0472019 L-Tryptophan + 0.154519 L-Phenylalanine + 0.120677 L-Tyrosine + 0.0761465 L-Cysteine + 0.00309647 Tetrahydrofolate + 0.00309647 Cl- + 0.375389 L-Leucine + 0.00855298 dATP + 0.00309647 Putrescine + 0.0792636 L-Histidine + 0.184355 L-Proline + 0.200831 L-Asparagine + 0.00309647 Co2+ + 0.352233 L-Valine + 0.211073 L-Threonine + 0.00309647 Calomide + 0.00309647 10-Formyltetrahydrofolate + 0.00309647 K+ + 0.00309647 Riboflavin + 0.0234807 dGTP + 0.00309647 Mg + 0.00309647 Spermidine + 0.241799 L-Isoleucine + 0.00309647 5-Methyltetrahydrofolate + 0.0234807 dCTP + 0.00855298 TTP + 0.00309647 Siroheme + 0.0250106 Bactoprenyl diphosphate + 0.00309647 Fe2+ + 0.00309647 fe3 + 0.00309647 ACP + 0.00309647 2-Demethylmenaquinone 8 + 0.0250106 core oligosaccharide lipid A + 0.00309647 Menaquinone 8 + 0.010648 phosphatidylethanolamine dioctadecanoyl + 0.010648 Phosphatidylglycerol dioctadecanoyl + 0.00309647 Ubiquinone-8 + 0.0250106 Peptidoglycan polymer (n subunits) + 0.010648 Diisoheptadecanoylphosphatidylethanolamine + 0.010648 Dianteisoheptadecanoylphosphatidylethanolamine + 0.010648 Diisoheptadecanoylphosphatidylglycerol + 0.010648 Dianteisoheptadecanoylphosphatidylglycerol + 0.010648 Stearoylcardiolipin (B. subtilis) + 0.010648 Isoheptadecanoylcardiolipin (B. subtilis) + 0.010648 Anteisoheptadecanoylcardiolipin (B. subtilis) + Protein biosynthesis + DNA replication + RNA transcription -> 40 ADP + 39.9969 Phosphate + 0.484585 PPi + 40 H+ + 0.00309647 Dimethylbenzimidazole + 0.00309647 Cobinamide + Biomass + 0.00309647 apo-ACP + 0.0250106 Peptidoglycan polymer (n-1 subunits)  (cytosol)

32. Peptidoglycan subunit synthesis (rxn10199_c0)
   Undecaprenyl-diphospho-N-acetylmuramoyl--N-acetylglucosamine-L-ala-D-glu-meso-2-6-diaminopimeloyl-D-ala-D-ala + Peptidoglycan polymer (n-1 subunits) <-> Bactoprenyl diphosphate + Peptidoglycan polymer (n subunits)  (cytosol)
   Genes: AD017_RS13570 and AD017_RS24200 and AD017_RS14350

33. anteisoheptadecanoyl-CDPdiacylglycerol:sn-glycerol-3-phosphate 3-phosphatidyltransferase (rxn10260_c0), EC 2.7.8.5
   Glycerol-3-phosphate + CDP-1,2-dianteisoheptadecanoylglycerol <-> CMP + Dianteisoheptadecanoylphosphatidylglycerophosphate  (cytosol)
   Genes: AD017_RS27805 and AD017_RS05285 and AD017_RS24225

34. anteisoheptadecanoyl-Phosphatidylglycerophosphate phosphohydrolase (rxn10266_c0), EC 3.1.3.27
   H2O + Dianteisoheptadecanoylphosphatidylglycerophosphate -> Phosphate + H+ + Dianteisoheptadecanoylphosphatidylglycerol  (cytosol)

35. anteisoheptadecanoyl-cardiolipin synthase (rxn10338_c0)
   2 Dianteisoheptadecanoylphosphatidylglycerol -> Glycerol + Anteisoheptadecanoylcardiolipin (B. subtilis)  (cytosol)

36. anteisoheptadecanoyl-glycerol-3-phosphate O-acyltransferase (rxn10206_c0), EC 2.3.1.15
   Glycerol-3-phosphate + fa12coa -> CoA + 1-anteisoheptadecanoyl-sn-glycerol 3-phosphate  (cytosol)
   Genes: AD017_RS03520

37. 12-methyl-tetra-decanoyl-ACP:[acyl-carrier-protein] transferase (rxn05451_c0), EC 2.3.1.0
   CoA + 2 H+ + 12-methyl-tetra-decanoyl-ACP <-> fa4coa + ACP  (cytosol)
   Genes: AD017_RS04975 and AD017_RS25855 and AD017_RS25820 and AD017_RS25850 and AD017_RS25815

38. anteisopentadecanoyl-glycerol-3-phosphate O-acyltransferase (rxn10209_c0), EC 2.3.1.15
   Glycerol-3-phosphate + fa4coa -> CoA + 1-anteisopentadecanoyl-sn-glycerol 3-phosphate  (cytosol)
   Genes: AD017_RS03520

39. anteisopentadecanoyl-1-acylglycerol-3-phosphate O-acyltransferase (rxn10218_c0), EC 2.3.1.51
   fa4coa + 1-anteisopentadecanoyl-sn-glycerol 3-phosphate -> CoA + H+ + 1,2-dianteisopentadecanoyl-sn-glycerol 3-phosphate  (cytosol)
   Genes: AD017_RS00930 and AD017_RS14240 and AD017_RS02965 and AD017_RS19250 and AD017_RS05585 and AD017_RS19590 and AD017_RS03515

40. anteisopentadecanoyl-phosphatidate cytidylyltransferase (rxn10224_c0), EC 2.7.7.41
   CTP + 1,2-dianteisopentadecanoyl-sn-glycerol 3-phosphate <-> PPi + H+ + CDP-1,2-dianteisopentadecanoylglycerol  (cytosol)
   Genes: AD017_RS05735

41. anteisopentadecanoyl-CDPdiacylglycerol-serine O-phosphatidyltransferase (rxn10230_c0), EC 2.7.8.8
   L-Serine + CDP-1,2-dianteisopentadecanoylglycerol -> CMP + 2 H+ + Dianteisopentadecanoylphosphatidylserine  (cytosol)
   Genes: AD017_RS15755

42. anteisopentadecanoyl-phosphatidylserine decarboxylase (rxn10236_c0), EC 4.1.1.65
   2 H+ + Dianteisopentadecanoylphosphatidylserine <-> CO2 + Dianteisopentadecanoylphosphatidylethanolamine  (cytosol)
   Genes: AD017_RS15750

43. anteisopentadecanoyl-CDPdiacylglycerol:sn-glycerol-3-phosphate 3-phosphatidyltransferase (rxn10263_c0), EC 2.7.8.5
   Glycerol-3-phosphate + CDP-1,2-dianteisopentadecanoylglycerol <-> CMP + Dianteisopentadecanoylphosphatidylglycerophosphate  (cytosol)
   Genes: AD017_RS05285 and AD017_RS27805 and AD017_RS24225

44. 12-methyl-tridecanoyl-ACP:[acyl-carrier-protein] transferase (rxn05455_c0), EC 2.3.1.0
   CoA + 2 H+ + 12-methyl-tridecanoyl-ACP <-> fa1coa + ACP  (cytosol)
   Genes: AD017_RS04975 and AD017_RS25855 and AD017_RS25820 and AD017_RS25850 and AD017_RS25815

45. isotetradecanoyl-1-acylglycerol-3-phosphate O-acyltransferase (rxn10216_c0), EC 2.3.1.51
   fa1coa + 1-isotetradecanoyl-sn-glycerol 3-phosphate -> CoA + H+ + 1,2-diisotetradecanoyl-sn-glycerol 3-phosphate  (cytosol)
   Genes: AD017_RS00930 and AD017_RS02965 and AD017_RS14240 and AD017_RS19250 and AD017_RS05585 and AD017_RS19590 and AD017_RS03515

46. isotetradecanoyl-phosphatidate cytidylyltransferase (rxn10222_c0), EC 2.7.7.41
   CTP + 1,2-diisotetradecanoyl-sn-glycerol 3-phosphate <-> PPi + H+ + CDP-1,2-diisotetradecanoylglycerol  (cytosol)
   Genes: AD017_RS05735

47. isotetradecanoyl-CDPdiacylglycerol-serine O-phosphatidyltransferase (rxn10228_c0), EC 2.7.8.8
   L-Serine + CDP-1,2-diisotetradecanoylglycerol -> CMP + 2 H+ + Diisotetradecanoylphosphatidylserine  (cytosol)
   Genes: AD017_RS15755

48. isotetradecanoyl-phosphatidylserine decarboxylase (rxn10234_c0), EC 4.1.1.65
   2 H+ + Diisotetradecanoylphosphatidylserine <-> CO2 + Diisotetradecanoylphosphatidylethanolamine  (cytosol)
   Genes: AD017_RS15750

49. isotetradecanoyl-CDPdiacylglycerol:sn-glycerol-3-phosphate 3-phosphatidyltransferase (rxn10261_c0), EC 2.7.8.5
   Glycerol-3-phosphate + CDP-1,2-diisotetradecanoylglycerol <-> CMP + Diisotetradecanoylphosphatidylglycerophosphate  (cytosol)
   Genes: AD017_RS05285 and AD017_RS27805 and AD017_RS24225

50. isotetradecanoyl-glycerol-3-phosphate O-acyltransferase (rxn10207_c0), EC 2.3.1.15
   Glycerol-3-phosphate + fa1coa -> CoA + 1-isotetradecanoyl-sn-glycerol 3-phosphate  (cytosol)
   Genes: AD017_RS03520

51. 15-methyl-hexa-decanoyl-ACP:[acyl-carrier-protein] transferase (rxn05454_c0), EC 2.3.1.0
   CoA + 2 H+ + 15-methyl-hexa-decanoyl-ACP <-> fa11coa + ACP  (cytosol)
   Genes: AD017_RS04975 and AD017_RS25855 and AD017_RS25820 and AD017_RS25850 and AD017_RS25815

52. isoheptadecanoyl-glycerol-3-phosphate O-acyltransferase (rxn10205_c0), EC 2.3.1.15
   Glycerol-3-phosphate + fa11coa -> CoA + 1-isoheptadecanoyl-sn-glycerol 3-phosphate  (cytosol)
   Genes: AD017_RS03520

53. isoheptadecanoyl-1-acylglycerol-3-phosphate O-acyltransferase (rxn10214_c0), EC 2.3.1.51
   fa11coa + 1-isoheptadecanoyl-sn-glycerol 3-phosphate -> CoA + H+ + 1,2-diisoheptadecanoyl-sn-glycerol 3-phosphate  (cytosol)
   Genes: AD017_RS00930 and AD017_RS02965 and AD017_RS14240 and AD017_RS19250 and AD017_RS05585 and AD017_RS19590 and AD017_RS03515

54. isoheptadecanoyl-phosphatidate cytidylyltransferase (rxn10220_c0), EC 2.7.7.41
   CTP + 1,2-diisoheptadecanoyl-sn-glycerol 3-phosphate <-> PPi + H+ + CDP-1,2-diisoheptadecanoylglycerol  (cytosol)
   Genes: AD017_RS05735

55. isoheptadecanoyl-CDPdiacylglycerol-serine O-phosphatidyltransferase (rxn10226_c0), EC 2.7.8.8
   L-Serine + CDP-1,2-diisoheptadecanoylglycerol -> CMP + 2 H+ + Diisoheptadecanoylphosphatidylserine  (cytosol)
   Genes: AD017_RS15755

56. isoheptadecanoyl-phosphatidylserine decarboxylase (rxn10232_c0), EC 4.1.1.65
   2 H+ + Diisoheptadecanoylphosphatidylserine <-> CO2 + Diisoheptadecanoylphosphatidylethanolamine  (cytosol)
   Genes: AD017_RS15750

57. isoheptadecanoyl-CDPdiacylglycerol:sn-glycerol-3-phosphate 3-phosphatidyltransferase (rxn10259_c0), EC 2.7.8.5
   Glycerol-3-phosphate + CDP-1,2-diisoheptadecanoylglycerol <-> CMP + Diisoheptadecanoylphosphatidylglycerophosphate  (cytosol)
   Genes: AD017_RS05285 and AD017_RS27805 and AD017_RS24225

58. isoheptadecanoyl-Phosphatidylglycerophosphate phosphohydrolase (rxn10265_c0), EC 3.1.3.27
   H2O + Diisoheptadecanoylphosphatidylglycerophosphate -> Phosphate + H+ + Diisoheptadecanoylphosphatidylglycerol  (cytosol)

59. isoheptadecanoyl-cardiolipin synthase (rxn10337_c0)
   2 Diisoheptadecanoylphosphatidylglycerol -> Glycerol + Isoheptadecanoylcardiolipin (B. subtilis)  (cytosol)

60. 3-methylbutanoyl-CoA:[acyl-carrier-protein] transferase (rxn05383_c0), EC 2.3.1.0
   Isovaleryl-CoA + ACP <-> CoA + H+ + isovaleryl-ACP  (cytosol)
   Genes: AD017_RS04975 and AD017_RS25855 and AD017_RS25820 and AD017_RS25850 and AD017_RS25815

61. 3-methylbutanoyl-ACP:malonyl-[acyl-carrier-protein] C-acyltransferase (decarboxylating) (rxn05384_c0), EC 2.3.1.0
   Malonyl-acyl-carrierprotein- + isovaleryl-ACP -> CO2 + ACP + 5-methyl-3-oxo-hexanoyl-ACP  (cytosol)
   Genes: AD017_RS07000 and AD017_RS04990 and AD017_RS04980

62. 5-methyl-3-oxo-hexanoyl-ACP:NADP+ oxidoreductase (rxn05385_c0), EC 1.1.1.0
   NADPH + H+ + 5-methyl-3-oxo-hexanoyl-ACP <-> NADP + 5-methyl-3-hydroxy-hexanoyl-ACP  (cytosol)
   Genes: AD017_RS13305 and AD017_RS28725 and AD017_RS27170 and AD017_RS28685 and AD017_RS29510 and AD017_RS25370 and AD017_RS07800 and AD017_RS28650 and AD017_RS23480 and AD017_RS11520 and AD017_RS15155 and AD017_RS28405 and AD017_RS04245 and AD017_RS22965 and AD017_RS04495 and AD017_RS28880 and AD017_RS04305 and AD017_RS27430 and AD017_RS15510 and AD017_RS27455 and AD017_RS28050 and AD017_RS01440 and AD017_RS21310 and AD017_RS28545 and AD017_RS32035 and AD017_RS13330 and AD017_RS22980 and AD017_RS12335 and AD017_RS14675 and AD017_RS07010 and AD017_RS28620 and AD017_RS07865 and AD017_RS25765 and AD017_RS20000 and AD017_RS31955 and AD017_RS27120 and AD017_RS19185 and AD017_RS23505 and AD017_RS28850 and AD017_RS26650 and AD017_RS31255 and AD017_RS01670 and AD017_RS31965 and AD017_RS26165 and AD017_RS07810 and AD017_RS33085 and AD017_RS01445 and AD017_RS28465 and AD017_RS04300 and AD017_RS03675 and AD017_RS24950 and AD017_RS28065 and AD017_RS11325 and AD017_RS12340

63. 5-methyl-3-hydroxy-hexanoyl-ACP hydro-lyase (rxn05386_c0), EC 4.2.1.0
   5-methyl-3-hydroxy-hexanoyl-ACP -> H2O + 5-methyl-trans-hex-2-enoyl-ACP  (cytosol)

64. 5-methyl-trans-hex-2-enoyl-ACP:NAD+ oxidoreductase (A-specific) (rxn05439_c0), EC 1.3.1.0
   NADH + H+ + 5-methyl-trans-hex-2-enoyl-ACP -> NAD + 5-methyl-hexanoyl-ACP  (cytosol)
   Genes: AD017_RS26170

65. 5-methyl-hexanoyl-ACP:malonyl-[acyl-carrier-protein] C-acyltransferase (decarboxylating) (rxn05388_c0), EC 2.3.1.0
   Malonyl-acyl-carrierprotein- + 5-methyl-hexanoyl-ACP -> CO2 + ACP + 7-methyl-3-oxo-octanoyl-ACP  (cytosol)
   Genes: AD017_RS07000 and AD017_RS04990 and AD017_RS04980

66. 7-methyl-3-oxo-octanoyl-ACP:NADP+ oxidoreductase (rxn05389_c0), EC 1.1.1.0
   NADPH + H+ + 7-methyl-3-oxo-octanoyl-ACP <-> NADP + 7-methyl-3-hydroxy-octanoyl-ACP  (cytosol)
   Genes: AD017_RS13305 and AD017_RS28725 and AD017_RS27170 and AD017_RS29510 and AD017_RS25370 and AD017_RS07800 and AD017_RS28650 and AD017_RS23480 and AD017_RS11520 and AD017_RS15155 and AD017_RS28405 and AD017_RS04245 and AD017_RS04495 and AD017_RS22965 and AD017_RS28880 and AD017_RS28050 and AD017_RS27455 and AD017_RS15510 and AD017_RS04305 and AD017_RS01440 and AD017_RS28465 and AD017_RS27430 and AD017_RS21310 and AD017_RS28545 and AD017_RS32035 and AD017_RS13330 and AD017_RS22980 and AD017_RS12335 and AD017_RS14675 and AD017_RS07010 and AD017_RS28620 and AD017_RS07865 and AD017_RS25765 and AD017_RS20000 and AD017_RS31955 and AD017_RS27120 and AD017_RS19185 and AD017_RS23505 and AD017_RS28850 and AD017_RS31255 and AD017_RS26650 and AD017_RS01670 and AD017_RS31965 and AD017_RS07810 and AD017_RS26165 and AD017_RS04300 and AD017_RS03675 and AD017_RS28685 and AD017_RS01445 and AD017_RS33085 and AD017_RS24950 and AD017_RS28065 and AD017_RS11325 and AD017_RS12340

67. 7-methyl-3-hydroxy-octanoyl-ACP hydro-lyase (rxn05390_c0), EC 4.2.1.0
   7-methyl-3-hydroxy-octanoyl-ACP -> H2O + 7-methyl-trans-oct-2-enoyl-ACP  (cytosol)

68. 7-methyl-trans-oct-2-enoyl-ACP:NAD+ oxidoreductase (A-specific) (rxn05440_c0), EC 1.3.1.0
   NADH + H+ + 7-methyl-trans-oct-2-enoyl-ACP -> NAD + 7-methyl-octanoyl-ACP  (cytosol)
   Genes: AD017_RS26170

69. 7-methyl-octanoyl-ACP:malonyl-[acyl-carrier-protein] C-acyltransferase (decarboxylating) (rxn05392_c0), EC 2.3.1.0
   Malonyl-acyl-carrierprotein- + 7-methyl-octanoyl-ACP -> CO2 + ACP + 9-methyl-3-oxo-decanoyl-ACP  (cytosol)
   Genes: AD017_RS07000 and AD017_RS04990 and AD017_RS04980

70. 9-methyl-3-oxo-decanoyl-ACP:NADP+ oxidoreductase (rxn05393_c0), EC 1.1.1.0
   NADPH + H+ + 9-methyl-3-oxo-decanoyl-ACP <-> NADP + 9-methyl-3-hydroxy-decanoyl-ACP  (cytosol)
   Genes: AD017_RS13305 and AD017_RS28725 and AD017_RS27170 and AD017_RS29510 and AD017_RS25370 and AD017_RS07800 and AD017_RS28650 and AD017_RS23480 and AD017_RS11520 and AD017_RS15155 and AD017_RS28405 and AD017_RS04245 and AD017_RS04495 and AD017_RS22965 and AD017_RS28880 and AD017_RS28050 and AD017_RS27455 and AD017_RS15510 and AD017_RS04305 and AD017_RS01440 and AD017_RS28465 and AD017_RS27430 and AD017_RS21310 and AD017_RS28545 and AD017_RS32035 and AD017_RS13330 and AD017_RS22980 and AD017_RS12335 and AD017_RS14675 and AD017_RS07010 and AD017_RS28620 and AD017_RS07865 and AD017_RS25765 and AD017_RS20000 and AD017_RS31955 and AD017_RS27120 and AD017_RS19185 and AD017_RS23505 and AD017_RS28850 and AD017_RS31255 and AD017_RS26650 and AD017_RS01670 and AD017_RS31965 and AD017_RS07810 and AD017_RS26165 and AD017_RS04300 and AD017_RS03675 and AD017_RS28685 and AD017_RS01445 and AD017_RS33085 and AD017_RS24950 and AD017_RS28065 and AD017_RS11325 and AD017_RS12340

71. 9-methyl-3-hydroxy-decanoyl-ACP hydro-lyase (rxn05394_c0), EC 4.2.1.0
   9-methyl-3-hydroxy-decanoyl-ACP -> H2O + 9-methyl-trans-dec-2-enoyl-ACP  (cytosol)

72. 9-methyl-trans-dec-2-enoyl-ACP:NAD+ oxidoreductase (A-specific) (rxn05441_c0), EC 1.3.1.0
   NADH + H+ + 9-methyl-trans-dec-2-enoyl-ACP -> NAD + 9-methyl-decanoyl-ACP  (cytosol)
   Genes: AD017_RS26170

73. 9-methyl-decanoyl-ACP:malonyl-[acyl-carrier-protein] C-acyltransferase (decarboxylating) (rxn05396_c0), EC 2.3.1.0
   Malonyl-acyl-carrierprotein- + 9-methyl-decanoyl-ACP -> CO2 + ACP + 11-methyl-3-oxo-dodecanoyl-ACP  (cytosol)
   Genes: AD017_RS07000 and AD017_RS04990 and AD017_RS04980

74. 11-methyl-3-oxo-dodecanoyl-ACP:NADP+ oxidoreductase (rxn05397_c0), EC 1.1.1.0
   NADPH + H+ + 11-methyl-3-oxo-dodecanoyl-ACP <-> NADP + 11-methyl-3-hydroxy-dodecanoyl-ACP  (cytosol)
   Genes: AD017_RS13305 and AD017_RS28725 and AD017_RS27170 and AD017_RS29510 and AD017_RS25370 and AD017_RS07800 and AD017_RS28650 and AD017_RS23480 and AD017_RS11520 and AD017_RS15155 and AD017_RS28405 and AD017_RS04245 and AD017_RS04495 and AD017_RS22965 and AD017_RS28880 and AD017_RS28050 and AD017_RS27455 and AD017_RS04305 and AD017_RS27430 and AD017_RS01440 and AD017_RS28465 and AD017_RS15510 and AD017_RS21310 and AD017_RS28545 and AD017_RS32035 and AD017_RS13330 and AD017_RS22980 and AD017_RS12335 and AD017_RS14675 and AD017_RS07010 and AD017_RS28620 and AD017_RS07865 and AD017_RS25765 and AD017_RS20000 and AD017_RS31955 and AD017_RS27120 and AD017_RS19185 and AD017_RS23505 and AD017_RS28850 and AD017_RS31255 and AD017_RS26650 and AD017_RS01670 and AD017_RS31965 and AD017_RS07810 and AD017_RS26165 and AD017_RS33085 and AD017_RS03675 and AD017_RS28685 and AD017_RS01445 and AD017_RS04300 and AD017_RS24950 and AD017_RS28065 and AD017_RS11325 and AD017_RS12340

75. 11-methyl-3-hydroxy-dodecanoyl-ACP hydro-lyase (rxn05398_c0), EC 4.2.1.0
   11-methyl-3-hydroxy-dodecanoyl-ACP -> H2O + 11-methyl-trans-dodec-2-enoyl-ACP  (cytosol)

76. 11-methyl-trans-dodec-2-enoyl-ACP:NAD+ oxidoreductase (A-specific) (rxn05442_c0), EC 1.3.1.0
   NADH + H+ + 11-methyl-trans-dodec-2-enoyl-ACP -> NAD + 11-methyl-dodecanoyl-ACP  (cytosol)
   Genes: AD017_RS26170